A KEGG organism pathway
Organism: Acinetobacter radioresistens (Prokaryotes > Bacteria > other Gammaproteobacteria > Acinetobacter)
Projected from a reference pathway through KEGG orthologs, so not all of it need apply to this organism.
Only part of this genome's gene assignments is listed here.

Genes:
cysE (DOM24_08130): serine O-acetyltransferase [K00640; EC 2.3.1.30]

The pathway described above: Exopolysaccharide biosynthesis - Acinetobacter radioresistens
KEGG pathway arj00543
Class: Metabolism > Glycan biosynthesis and metabolism
